One subsystem of EMBL GEMs Paeniglutamicibacter antarcticus W2, a genome-scale metabolic model of Paeniglutamicibacter antarcticus W2: 3 reactions and 3 genes.
The model file names no subsystems; reactions are grouped by the subsystem or pathway that their identifiers have in BiGG, VMH, KEGG or MetaCyc, so a group may be only a fragment of its pathway.

- AMP + Inorganic triphosphate ⇌ ADP + Diphosphate in the cytosol. Adenylate kinase (Inorganic triphosphate) (EC 2.7.4.3), encoded by WP_068731545.1.
- ATP + Ammonium + UTP → ADP + CTP + 2 H+ + Phosphate in the cytosol. CTP synthase  NH3 (EC 6.3.4.2), encoded by WP_068731883.1.
- H+ + H2O + 5-Methylcytosine ⇌ Ammonium + Thymine in the cytosol. 5-Methylcytosine aminohydrolase (EC 3.5.4.1), encoded by WP_068737165.1.

Subsystem: Nucleotide Metabolism